Citrate cycle (TCA cycle) - Desulfurococcus amylolyticus 1221n
KEGG pathway dka00020
Organism: Desulfurococcus amylolyticus 1221n (Prokaryotes > Archaea > Thermoproteota > Desulfurococcus)
Genes are placed on KEGG's reference pathway by orthology. The organism may not use every step.
Class: Metabolism > Carbohydrate metabolism

The citrate cycle (TCA cycle, Krebs cycle) is an important aerobic pathway for the final steps of the oxidation of carbohydrates and fatty acids. The cycle starts with acetyl-CoA, the activated form of acetate, derived from glycolysis and pyruvate oxidation for carbohydrates and from beta oxidation of fatty acids. The two-carbon acetyl group in acetyl-CoA is transferred to the four-carbon compound of oxaloacetate to form the six-carbon compound of citrate. In a series of reactions two carbons in citrate are oxidized to CO2 and the reaction pathway supplies NADH for use in the oxidative phosphorylation and other metabolic processes. The pathway also supplies important precursor metabolites including 2-oxoglutarate. At the end of the cycle the remaining four-carbon part is transformed back to oxaloacetate. According to the genome sequence data, many organisms seem to lack genes for the full cycle, but contain genes for specific segments.

[Reactions]
- Enzyme N6-(dihydrolipoyl)lysine <=> Enzyme N6-(lipoyl)lysine. Enzyme N6-(dihydrolipoyl)lysine + NAD+ <=> Enzyme N6-(lipoyl)lysine + NADH + H+ (R07618, EC 1.8.1.4). Catalysed by dihydrolipoyl dehydrogenase: DKAM_0296.
- 2-Oxoglutarate <=> Succinyl-CoA. 2 Reduced ferredoxin + Succinyl-CoA + CO2 + 2 H+ <=> 2 Oxidized ferredoxin + 2-Oxoglutarate + CoA (R01197, EC 1.2.7.11, 1.2.7.3). Catalysed by 2-oxoglutarate/2-oxoacid ferredoxin oxidoreductase subunit alpha: DKAM_0535; 2-oxoglutarate/2-oxoacid ferredoxin oxidoreductase subunit beta: DKAM_0534; 2-oxoglutarate ferredoxin oxidoreductase subunit delta: DKAM_0536; 2-oxoglutarate ferredoxin oxidoreductase subunit gamma: DKAM_0533.
- Succinyl-CoA <=> Succinate. ATP + Succinate + CoA <=> ADP + Orthophosphate + Succinyl-CoA (R00405, EC 6.2.1.5). Catalysed by succinyl-CoA synthetase alpha subunit: DKAM_1040; succinyl-CoA synthetase beta subunit: DKAM_1041.
- Pyruvate <=> Acetyl-CoA. 2 Reduced ferredoxin + Acetyl-CoA + CO2 + 2 H+ <=> 2 Oxidized ferredoxin + Pyruvate + CoA (R01196, EC 1.2.7.1, 1.2.7.11). Catalysed by pyruvate ferredoxin oxidoreductase alpha subunit: DKAM_0579, DKAM_1187; pyruvate ferredoxin oxidoreductase beta subunit: DKAM_0578, DKAM_1188; pyruvate ferredoxin oxidoreductase delta subunit: DKAM_0580, DKAM_1186; pyruvate ferredoxin oxidoreductase gamma subunit: DKAM_0581, DKAM_1185; 2-oxoglutarate/2-oxoacid ferredoxin oxidoreductase subunit alpha: DKAM_0535; 2-oxoglutarate/2-oxoacid ferredoxin oxidoreductase subunit beta: DKAM_0534.
- Oxaloacetate => Phosphoenolpyruvate. GTP + Oxaloacetate <=> GDP + Phosphoenolpyruvate + CO2 (R00431, EC 4.1.1.32). Catalysed by phosphoenolpyruvate carboxykinase (GTP): DKAM_1379.
- Oxaloacetate => Phosphoenolpyruvate. ITP + Oxaloacetate <=> IDP + Phosphoenolpyruvate + CO2 (R00726, EC 4.1.1.32). Catalysed by phosphoenolpyruvate carboxykinase (GTP): DKAM_1379.
- Pyruvate => Oxaloacetate. ATP + Pyruvate + HCO3- <=> ADP + Orthophosphate + Oxaloacetate (R00344, EC 6.4.1.1). Catalysed by pyruvate carboxylase subunit B: DKAM_0467.

[Compounds on the reference map, across all species]
Pyruvate; Acetyl-CoA; 2-Oxoglutarate; Oxaloacetate; Succinate; Thiamin diphosphate; Phosphoenolpyruvate; Succinyl-CoA; Fumarate; (S)-Malate; Citrate; Isocitrate; cis-Aconitate; 2-(alpha-Hydroxyethyl)thiamine diphosphate; Oxalosuccinate; 3-Carboxy-1-hydroxypropyl-ThPP; Enzyme N6-(lipoyl)lysine; Enzyme N6-(dihydrolipoyl)lysine; [Dihydrolipoyllysine-residue succinyltransferase] S-succinyldihydrolipoyllysine; [Dihydrolipoyllysine-residue acetyltransferase] S-acetyldihydrolipoyllysine

[Modules complete in this genome]
- Gluconeogenesis, oxaloacetate => fructose-6P (M00003)
- Pyruvate oxidation, pyruvate => acetyl-CoA (M00307)

[Related pathways]
- Glycolysis / Gluconeogenesis; Fatty acid biosynthesis; Fatty acid degradation; Oxidative phosphorylation; Arginine biosynthesis; Alanine, aspartate and glutamate metabolism; Valine, leucine and isoleucine degradation; Tyrosine metabolism; Glyoxylate and dicarboxylate metabolism
